Chromatin organisation > post-translational histone modification > histone lysine methylation > class-I histone methyltransferase activities > PRC2 histone methylation complex > associated protein factors > PRC2-recruiting factor (TRB)
Oryza brachyantha, MapMan bin assignment (PLAZA 5.0)

Identifier: 12.3.3.2.1.2.1
Parent bin: Chromatin organisation > post-translational histone modification > histone lysine methylation > class-I histone methyltransferase activities > PRC2 histone methylation complex > associated protein factors

Genes assigned to this bin (2):
- LOC102700105 (single myb histone 6)
- OB01G30760
